A KEGG organism pathway
Organism: Roseovarius faecimaris (Prokaryotes > Bacteria > Alphaproteobacteria > Roseovarius)
Derived from the reference map by orthology, which does not show that the pathway is active here.

[Interactions and regulation (reference wiring, genes placed by orthology)]
dnaA induces expression of EI983_07105 [dnaB].
EI983_10030 [cckA] activates EI983_09700 [chpT] by phosphorylation.
EI983_10415 [lon] inhibits EI983_16965 [ccrM].

[Genes]
EI983_10415: endopeptidase La [K01338; EC 3.4.21.53]
EI983_09470: ATP-dependent Clp protease proteolytic subunit [K01358; EC 3.4.21.92]
dnaA (EI983_00295): chromosomal replication initiator protein DnaA [K02313]
EI983_07105: replicative DNA helicase [K02314; EC 5.6.2.3]
EI983_11835: diguanylate cyclase [K02488; EC 2.7.7.65]
murG (EI983_06490): undecaprenyldiphospho-muramoylpentapeptide beta-N-acetylglucosaminyltransferase [K02563; EC 2.4.1.227]
EI983_18800: Flp family type IVb pilin [K02651]
ftsZ (EI983_06540): cell division protein FtsZ [K03531]
clpX (EI983_09465): ATP-dependent Clp protease ATP-binding subunit ClpX [K03544]
ftsW (EI983_06485): putative lipid II flippase FtsW [K03588; EC 2.4.99.28]
EI983_06530: FtsQ-type POTRA domain-containing protein [K03589]
ftsA (EI983_06535): cell division protein FtsA [K03590]
rseP (EI983_09935): RIP metalloprotease RseP [K11749; EC 3.4.24.-]
EI983_16965: site-specific DNA-methyltransferase [K13581; EC 2.1.1.72]
EI983_10030: response regulator [K13587; EC 2.7.13.3]
EI983_09700: hypothetical protein [K13588]

Name of this pathway: Cell cycle - Caulobacter - Roseovarius faecimaris
KEGG pathway rom04112
Class: Cellular Processes > Cell growth and death

Cell cycle progression of Caulobacter crescentus is implemented by an elaborate transcriptional regulatory network. During the life cycle, Caulobacter divides asymmetrically producing two distinct cell types with specialized development programs. The sessile stalked cell immediately initiates a new round of division cycle, whereas the motile swarmer cell remains in the G1 phase for a defined interval before differentiating into the stalked cell and entering into the S phase. The division process is centered around three master regulator proteins, DnaA, GcrA, and CtrA. DnaA and GcrA together drive the synthesis of proteins needed to complete DNA replication. CtrA controls the transcription of a diverse group of genes, which are required for essential morphological, metabolic, and cell cycle events.
